# Protein biosynthesis > translation initiation > eIF2A-eIF5B initiator tRNA carrier complex

Organism: Cucumis sativus
Source: MapMan bin assignment (MapMan store resource 536)

Protein biosynthesis > translation initiation > eIF2A-eIF5B initiator tRNA carrier complex > component eIF2A (1):
- csav3_4g002810

Protein biosynthesis > translation initiation > eIF2A-eIF5B initiator tRNA carrier complex > Met-tRNA positioning component eIF5B (1):
csav3_7g025160

Identifier: 17.3.3
Parent bin: Protein biosynthesis > translation initiation
Child terms with annotated genes: Protein biosynthesis > translation initiation > eIF2A-eIF5B initiator tRNA carrier complex > component eIF2A (1); Protein biosynthesis > translation initiation > eIF2A-eIF5B initiator tRNA carrier complex > Met-tRNA positioning component eIF5B (1)
